MapMan bin: Redox homeostasis > ascorbate-based redox regulation > ascorbate metabolism > ascorbate transporter
Species: Brassica oleracea
Database: MapMan bin assignment (PLAZA 5.0)
Identifier: 10.5.6.3
Parent bin: Redox homeostasis > ascorbate-based redox regulation > ascorbate metabolism

Genes assigned to this bin (3):
- BolC3t16196H
- BolC9t52969H
- BolC4t23642H
